Psychrobacter_glaciei_S31_bc26__testmultiplegenomes_RAST_fbamodel_SEED_model (TheMEMOLab/SalmonMicrobialGenomeAtlas_SMGA): Biotin metabolism
Organism: Psychrobacter glaciei
5 reactions and 4 genes.
The model file names no subsystems; reactions are grouped by the subsystem or pathway that their identifiers have in BiGG, VMH, KEGG or MetaCyc, so a group may be only a fragment of its pathway.

1. Biotin:CoA ligase (AMP-forming) (rxn00792_c0), EC 6.2.1.11, 6.3.4.10, 6.3.4.11
   ATP + BIOT → PPi + Biotinyl-5-AMP  (cytosol_0)
   Genes: Psychrobacter_glaciei_S31_bc26__testmultiplegenomes.RAST.CDS.2293

2. Biotinyl-5'-AMP:apo-[carboxylase] ligase (AMP-forming) (rxn06864_c0), EC 6.3.4.10, 6.3.4.11, 6.3.4.15
   Biotinyl-5-AMP + Apo-[carboxylase] ⇌ AMP + H+ + Holo-[carboxylase]  (cytosol_0)
   Genes: Psychrobacter_glaciei_S31_bc26__testmultiplegenomes.RAST.CDS.2293

3. 6 Carboxyhexanoyl CoA L alanine C carboxyhexanoyltransferase decarboxylating (rxn02297_c0), EC 2.3.1.47
   L-Alanine + H+ + Pimeloyl-CoA → CoA + CO2 + 8-Amino-7-oxononanoate  (cytosol_0)
   Genes: Psychrobacter_glaciei_S31_bc26__testmultiplegenomes.RAST.CDS.2768

4. S-Adenosyl-L-methionine:8-amino-7-oxononanoate aminotransferase (rxn02312_c0), EC 2.6.1.62
   S-Adenosyl-L-methionine + 8-Amino-7-oxononanoate ⇌ 7-8-Diaminononanoate + S-Adenosyl-4-methylthio-2-oxobutanoate  (cytosol_0)
   Genes: Psychrobacter_glaciei_S31_bc26__testmultiplegenomes.RAST.CDS.2275

5. 7,8-Diaminononanoate:carbon-dioxide cyclo-ligase (rxn02277_c0), EC 6.3.3.3
   ATP + CO2 + 7-8-Diaminononanoate → ADP + Phosphate + 3 H+ + Dethiobiotin  (cytosol_0)
   Genes: Psychrobacter_glaciei_S31_bc26__testmultiplegenomes.RAST.CDS.2274

Genes: Psychrobacter_glaciei_S31_bc26__testmultiplegenomes.RAST.CDS.2293, Psychrobacter_glaciei_S31_bc26__testmultiplegenomes.RAST.CDS.2275, Psychrobacter_glaciei_S31_bc26__testmultiplegenomes.RAST.CDS.2274, Psychrobacter_glaciei_S31_bc26__testmultiplegenomes.RAST.CDS.2768